GDP-L-fucose biosynthesis via de novo pathway in Methylococcus geothermalis

Class: Nucleotide-sugar biosynthesis. Proteins placed by automatic annotation (unreviewed entries).

Sub-pathway: GDP-L-fucose from GDP-alpha-D-mannose
Step 2 of 2: GDP-L-fucose synthase (EC 1.1.1.271). Genes: fcl (GNH96_12260, A0A858Q9R9), fcl (GNH96_12230, A0A858Q9W6)
  GDP-beta-L-fucose + NADP(+) = GDP-4-dehydro-alpha-D-rhamnose + NADPH + H(+) [RHEA:18885]
